# Wnt signaling pathway - Drosophila miranda
KEGG pathway dmn04310
Organism: Drosophila miranda (Eukaryotes > Animals > Insects > Diptera)
The steps and any description are KEGG's general ones. This genome's genes are matched to them by orthology.
Class: Environmental Information Processing > Signal transduction

Wnt proteins are secreted morphogens that are required for basic developmental processes, such as cell-fate specification, progenitor-cell proliferation and the control of asymmetric cell division, in many different species and organs. There are at least three different Wnt pathways: the canonical pathway, the planar cell polarity (PCP) pathway and the Wnt/Ca2+ pathway. In the canonical Wnt pathway, the major effect of Wnt ligand binding to its receptor is the stabilization of cytoplasmic beta-catenin through inhibition of the bea-catenin degradation complex. Beta-catenin is then free to enter the nucleus and activate Wnt-regulated genes through its interaction with TCF (T-cell factor) family transcription factors and concomitant recruitment of coactivators. Planar cell polarity (PCP) signaling leads to the activation of the small GTPases RHOA (RAS homologue gene-family member A) and RAC1, which activate the stress kinase JNK (Jun N-terminal kinase) and ROCK (RHO-associated coiled-coil-containing protein kinase 1) and leads to remodelling of the cytoskeleton and changes in cell adhesion and motility. WNT-Ca2+ signalling is mediated through G proteins and phospholipases and leads to transient increases in cytoplasmic free calcium that subsequently activate the kinase PKC (protein kinase C) and CAMKII (calcium calmodulin mediated kinase II) and the phosphatase calcineurin.

Interactions and regulation (reference wiring, genes placed by orthology):
- Key: -> activation, -| inhibition, => induced expression, =| repressed expression, --- binding, -+- dissociation, ..> indirect effect, -/- lost interaction, ... state change.
- por -> Wnt6 group (Wnt6, wntD, Wnt10, wg, 117188518 [WNT5], 117189378 [WNT5], 108160637 [WNT7])
- Wnt6 group -> fz4 group (fz4, fz2, fz, 108164584 [FZDN]); 108159684 [LRP5_6]/117190081 [LRP5_6]
- 108159684 [LRP5_6]/117190081 [LRP5_6] --- fz4 group
- fz4 group ..> dsh
- dsh -| sgg/108156236 [GSK3B]
- dsh --- CkIIalpha group (CkIIalpha, CkIIbeta, Ssl, 108151220 [CSNK2B], 108153595 [CSNK2B], 108160825 [CSNK2B], 117193490 [CSNK2B], 117193494 [CSNK2B], 117194089 [CSNK2B])
- sgg/108156236 [GSK3B] -| arm (phosphorylation)
- arm -> pan
- pan => Myc; 108160413 [JUN]; 117186171 [CCND2]
- Notum -| Wnt6 group
- Pka-C2/Pka-C1/108157658 [PKA] --- Psn
- Pka-C2/Pka-C1/108157658 [PKA] -| sgg/108156236 [GSK3B]
- Pka-C2/Pka-C1/108157658 [PKA] phosphorylates arm
- Psn -> arm
- CkIalpha group (CkIalpha, 108157853 [CSNK1A], 108164133 [CSNK1A], 108165566 [CSNK1A]) --- Axn; arm
- Axn --- dco; dsh; sgg/108156236 [GSK3B]; Apc2/117186943 [APC]; arm
- Apc2/117186943 [APC] --- arm; dsh
- 108164979 [LZTS2] -| arm
- Tak1/108154193 [MAP3K7]/108156694 [MAP3K7] phosphorylates nmo
- nmo -| pan (phosphorylation)
- Sirt1 -| arm
- pont --- pan; arm
- Med -> pan
- nej --- pan
- shf -| Wnt6 group
- nkd -> dsh
- nkd -| dsh
- dsh ..> Rac2 group (Rac2, Rac1, RhoL, Mtl)
- dsh --- 108159086 [VANGL]/117193379 [VANGL]; pk group (pk, esn, 108160385 [PRICKLE], 117185952 [PRICKLE])
- pk group --- 108159086 [VANGL]/117193379 [VANGL]
- Rac2 group -> bsk
- Apc2/117186943 [APC] --- 108151861 [SKP1] group (108151861 [SKP1], 108152309 [SKP1], 108153311 [SKP1], 108153312 [SKP1], 108153313 [SKP1], 108153622 [SKP1], 108154249 [SKP1], 108154250 [SKP1], 108154253 [SKP1], 108159142 [SKP1], 108160760 [SKP1], 108161481 [SKP1], 108161571 [SKP1], 108161623 [SKP1], 108165516 [SKP1], 117186555 [SKP1], 117187123 [SKP1], 117187124 [SKP1], 117189121 [SKP1], 117192712 [SKP1], 117193794 [SKP1])
- 108151861 [SKP1] group --- ebi/108155693 [TBL1]
- ebi/108155693 [TBL1] --- Apc2/117186943 [APC]
- ebi/108155693 [TBL1] ubiquitinates arm
- sinah/sina --- 108152748 [CACYBP]; arm
- 108152748 [CACYBP] --- 108151861 [SKP1] group
- slmb ubiquitinates arm
- slmb --- 108151861 [SKP1] group
- 108151861 [SKP1] group --- Cul1/108153344 [CUL1]/108160149 [CUL1]
- Cul1/108153344 [CUL1]/108160149 [CUL1] --- Roc1b group (Roc1b, Roc1a, 108157979 [RBX1], 108158743 [RBX1])
- CtBP -| pan
- gro -| pan
- 117187744 [CTNND2] group (117187744 [CTNND2], 117187833 [CTNND2], 117187834 [CTNND2], 117189492 [CTNND2]) -| pan
- 108160368 [RHOA]/117192679 [RHOA] ..> bsk
- 108160368 [RHOA]/117192679 [RHOA] -+- DAAM
- DAAM --- dsh
- fz4 group --- 108152500 [GPC4]/117186137 [GPC4]/117186138 [GPC4]; Ror; Drl-2 group (Drl-2, drl, dnt, 117187782 [RYK])
- 117188518 [WNT5]/117189378 [WNT5] -> fz4 group
- fz4 group ..> norpA/Plc21C
- norpA/Plc21C is linked to CaMKII, 108156424 [PPP3C] group (108156424 [PPP3C], Pp2B-14D, 117186622 [PPP3C], 108159128 [PPP3R], 108164552 [PPP3R], 117190768 [PPP3R]) and inaC/108160628 [PRKCA]/117190733 [PRKCA] via Calcium cation

Genes:
- por (108162839): protein-serine O-palmitoleoyltransferase porcupine [K00181; EC 2.3.1.250]
- wg (108162805): protein wingless [K03209]
- 117188518: protein Wnt-5-like isoform X1 [K00444]
- 117189378: protein Wnt-5-like isoform X1 [K00444]
- Wnt6 (108162806): protein Wnt-6 isoform X1 [K00445]
- 108160637: protein Wnt-2 isoform X1 [K00572]
- wntD (108157077): wnt inhibitor of Dorsal protein [K00714]
- Wnt10 (108161552): protein Wnt-10b [K01357]
- Notum (108165438): palmitoleoyl-protein carboxylesterase NOTUM [K19882; EC 3.1.1.98]
- shf (108153769): protein shifted isoform X1 [K01691]
- dally (108152519): division abnormally delayed protein [K02306]
- rk (108162221): LOW QUALITY PROTEIN: leucine-rich repeat-containing G-protein coupled receptor 6 [K08399]
- fz (108152197): frizzled [K02432]
- fz4 (108161655): frizzled-4 [K02354]
- fz2 (108152493): frizzled-2 [K02375]
- 108164584: frizzled-3 [K04690]
- 108159684: low-density lipoprotein receptor-related protein 6 isoform X1 [K03068]
- 117190081: low-density lipoprotein receptor-related protein 6-like [K03068]
- dco (108156375): discs overgrown protein kinase [K08960; EC 2.7.11.1]
- dsh (108164601): segment polarity protein dishevelled [K02353]
- CkIIalpha (108154925): casein kinase II subunit alpha [K03097; EC 2.7.11.1]
- 108151220: casein kinase II subunit beta'-like [K03115]
- 108153595: casein kinase II subunit beta'-like [K03115]
- CkIIbeta (108156598): casein kinase II subunit beta isoform X4 [K03115]
- Ssl (108158218): suppressor-of-stellate-like protein [K03115]
- 108160825: casein kinase II subunit beta' [K03115]
- 117193490: suppressor-of-stellate-like protein [K03115]
- 117193494: suppressor-of-stellate-like protein [K03115]
- 117194089: casein kinase II subunit beta'-like [K03115]
- nkd (108150918): protein naked cuticle isoform X1 [K03213]
- sgg (108156039): protein kinase shaggy isoform X7 [K03083; EC 2.7.11.26]
- 108156236: putative glycogen synthase kinase-3 homolog [K03083; EC 2.7.11.26]
- arm (108152504): armadillo segment polarity protein isoform X1 [K02105]
- Axn (108156381): axin isoform X1 [K02157]
- Apc2 (108155918): adenomatous polyposis coli protein [K02085]
- 117186943: uncharacterized protein LOC117186943 [K02085]
- CkIalpha (108152548): casein kinase I [K08957; EC 2.7.11.1]
- 108157853: casein kinase I isoform X1 [K08957; EC 2.7.11.1]
- 108164133: casein kinase I [K08957; EC 2.7.11.1]
- 108165566: casein kinase I [K08957; EC 2.7.11.1]
- pan (108164406): protein pangolin, isoforms A/H/I/S isoform X6 [K04491]
- 108164979: transcription factor SPT20 homolog isoform X1 [K26471]
- Cby (108156228): protein chibby homolog 1 [K23402]
- 108155093: colorectal mutant cancer protein isoform X1 [K26734]
- Sirt1 (108163184): NAD-dependent histone deacetylase sirtuin-1 [K11411; EC 2.3.1.286]
- CtBP (108154169): C-terminal-binding protein isoform X1 [K04496; EC 1.1.1.428]
- gro (108155059): protein groucho isoform X1 [K04497]
- 117187744: catenin delta-2-like [K23491]
- 117187833: catenin delta-2-like isoform X1 [K23491]
- 117187834: catenin delta-2-like [K23491]
- 117189492: catenin delta-2-like isoform X1 [K23491]
- nej (108157105): histone acetyltransferase p300 isoform X1 [K04498; EC 2.3.1.48]
- pont (108155747): ruvB-like helicase 1 [K04499; EC 5.6.2.4]
- Med (108156482): mothers against decapentaplegic homolog 4 isoform X2 [K04501]
- Smox (108153411): mothers against decapentaplegic homolog 3 [K23605]
- 108154193: putative mitogen-activated protein kinase kinase kinase 7-like [K04427; EC 2.7.11.25]
- 108156694: mitogen-activated protein kinase kinase kinase 7 [K04427; EC 2.7.11.25]
- Tak1 (108158976): mitogen-activated protein kinase kinase kinase 7 [K04427; EC 2.7.11.25]
- nmo (108152329): serine/threonine-protein kinase NLK [K04468; EC 2.7.11.24]
- Myc (108161498): myc protein [K04377]
- 108160413: LOW QUALITY PROTEIN: transcription factor AP-1 [K04448]
- 117186171: G1/S-specific cyclin-D2-like isoform X1 [K10151]
- Psn (108151785): presenilin homolog isoform X1 [K04505; EC 3.4.23.-]
- Pka-C2 (108157657): cAMP-dependent protein kinase catalytic subunit 2 isoform X1 [K04345; EC 2.7.11.11]
- 108157658: cAMP-dependent protein kinase catalytic subunit 2 [K04345; EC 2.7.11.11]
- Pka-C1 (108163091): cAMP-dependent protein kinase catalytic subunit 1 [K04345; EC 2.7.11.11]
- sinah (108151597): probable E3 ubiquitin-protein ligase sinah [K04506; EC 2.3.2.27]
- sina (108151599): E3 ubiquitin-protein ligase sina [K04506; EC 2.3.2.27]
- 108152748: calcyclin-binding protein [K04507]
- 108151861: S-phase kinase-associated protein 1-like [K03094]
- 108152309: E3 ubiquitin ligase complex SCF subunit sconC-like [K03094]
- 108153311: S-phase kinase-associated protein 1-like [K03094]
- 108153312: S-phase kinase-associated protein 1-like [K03094]
- 108153313: S-phase kinase-associated protein 1-like [K03094]
- 108153622: S-phase kinase-associated protein 1-like [K03094]
- 108154249: S-phase kinase-associated protein 1-like [K03094]
- 108154250: S-phase kinase-associated protein 1-like isoform X1 [K03094]
- 108154253: S-phase kinase-associated protein 1-like [K03094]
- 108159142: S-phase kinase-associated protein 1 [K03094]
- 108160760: S-phase kinase-associated protein 1 [K03094]
- 108161481: S-phase kinase-associated protein 1-like [K03094]
- 108161571: S-phase kinase-associated protein 1 [K03094]
- 108161623: S-phase kinase-associated protein 1-like [K03094]
- 108165516: S-phase kinase-associated protein 1-like [K03094]
- 117186555: S-phase kinase-associated protein 1-like [K03094]
- 117187123: S-phase kinase-associated protein 1-like isoform X1 [K03094]
- 117187124: S-phase kinase-associated protein 1-like [K03094]
- 117189121: S-phase kinase-associated protein 1-like [K03094]
- 117192712: S-phase kinase-associated protein 1-like [K03094]
- 117193794: S-phase kinase-associated protein 1-like [K03094]
- 108155693: F-box-like/WD repeat-containing protein TBL1XR1 [K04508]
- ebi (108161816): F-box-like/WD repeat-containing protein ebi [K04508]
- slmb (108155681): F-box/WD repeat-containing protein 11 [K03362]
- 108153344: cullin homolog 1 isoform X1 [K03347]
- 108160149: cullin homolog 1 [K03347]
- Cul1 (117188446): cullin homolog 1 [K03347]
- Roc1b (108151726): RING-box protein 1B [K03868; EC 2.3.2.32]
- 108157979: RING-box protein 1-like [K03868; EC 2.3.2.32]
- 108158743: RING-box protein 1A-like [K03868; EC 2.3.2.32]
- Roc1a (108164784): RING-box protein 1A [K03868; EC 2.3.2.32]
- 108159951: protocadherin-like wing polarity protein stan isoform X2 [K04600]
- 117192560: LOW QUALITY PROTEIN: protocadherin-like wing polarity protein stan [K04600]
- 108159086: vang-like protein 1 [K04510]
- 117193379: vang-like protein 1 [K04510]
- pk (108159885): protein prickle isoform X2 [K04511]
- 108160385: protein espinas [K04511]
- 117185952: protein prickle-like [K04511]
- esn (117187682): protein espinas [K04511]
- dgo (108159960): uncharacterized protein LOC108159960 [K21435]
- 117192898: uncharacterized protein LOC117192898 [K21435]
- DAAM (108151896): disheveled-associated activator of morphogenesis 1 isoform X1 [K04512]
- 108160368: ras-like GTP-binding protein Rho1 isoform X2 [K04513]
- 117192679: ras-like GTP-binding protein Rho1 [K04513]
- Rac2 (108153015): ras-related protein Rac2 [K04392]
- Rac1 (108153146): ras-related protein Rac1 [K04392]
- RhoL (108154113): ras-like GTP-binding protein RhoL [K04392]
- Mtl (108156649): ras-related C3 botulinum toxin substrate 1 [K04392]
- bsk (108161325): stress-activated protein kinase JNK isoform X1 [K04440; EC 2.7.11.24]
- 108152500: glypican-4 [K08110]
- 117186137: hyphally regulated cell wall protein 1-like [K08110]
- 117186138: protein AF-17-like [K08110]
- Ror (108162202): tyrosine-protein kinase transmembrane receptor Ror [K05122; EC 2.7.10.1]
- Drl-2 (108160787): tyrosine-protein kinase RYK [K05128; EC 2.7.10.1]
- drl (108163399): LOW QUALITY PROTEIN: tyrosine-protein kinase Drl [K05128; EC 2.7.10.1]
- dnt (108163434): tyrosine-protein kinase Dnt isoform X1 [K05128; EC 2.7.10.1]
- 117187782: inactive tyrosine-protein kinase RYK-like [K05128; EC 2.7.10.1]
- norpA (108152373): 1-phosphatidylinositol 4,5-bisphosphate phosphodiesterase isoform X2 [K05858; EC 3.1.4.11]
- Plc21C (108162556): 1-phosphatidylinositol 4,5-bisphosphate phosphodiesterase classes I and II isoform X1 [K05858; EC 3.1.4.11]
- CaMKII (108164456): calcium/calmodulin-dependent protein kinase type II alpha chain isoform X1 [K04515; EC 2.7.11.17]
- 108156424: serine/threonine-protein phosphatase 2B catalytic subunit 1 isoform X1 [K04348; EC 3.1.3.16]
- Pp2B-14D (108159693): serine/threonine-protein phosphatase 2B catalytic subunit 2 [K04348; EC 3.1.3.16]
- 117186622: serine/threonine-protein phosphatase 2B catalytic subunit 3 [K04348; EC 3.1.3.16]
- 108159128: calcineurin subunit B type 2 [K06268]
- 108164552: calcineurin subunit B type 1 [K06268]
- 117190768: calcineurin subunit B type 2 [K06268]
- 108160628: protein kinase C, brain isozyme isoform X1 [K02677; EC 2.7.11.13]
- inaC (108160887): protein kinase C, eye isozyme [K02677; EC 2.7.11.13]
- 117190733: protein kinase C, eye isozyme-like [K02677; EC 2.7.11.13]
